Acarbose and validamycin biosynthesis - Flavobacterium sp. GSB-24
KEGG pathway flf00525
Organism: Flavobacterium sp. GSB-24 (Prokaryotes > Bacteria > Bacteroidota > Flavobacterium)
Derived from the reference map by orthology, which does not show that the pathway is active here.
Only part of this genome's gene assignments is listed here.
Class: Metabolism > Biosynthesis of other secondary metabolites

Reactions:
- dTDP-glucose => dTDP-4-oxo-6-deoxy-D-glucose. dTDP-glucose <=> dTDP-4-oxo-6-deoxy-D-glucose + H2O (R06513, EC 4.2.1.46). Catalysed by dTDP-glucose 4,6-dehydratase: rmlB (FLGSB24_03340).
